Organism: Homo sapiens
Evidence: text mining, prediction, high-throughput screens or automatic expansion of pathway diagrams; not curated as such by hand

Text-mined or predicted regulation:
- Transcription factors without a cited paper, each regulates transcription of [this gene product]: CEBPA, ETS1, FOXA1, GATA2, GATA3, HNF4A [PAZAR, DoRothEA confidence D]; STAT1 [HOCOMOCO, PAZAR, DoRothEA confidence C]

Target: GEN1
Identifier: Q17RS7
Protein name: Flap endonuclease GEN homolog 1